Pathway: Pentose and glucuronate interconversions - Janibacter sp. YB324
KEGG pathway jay00040
Organism: Janibacter sp. YB324 (Prokaryotes > Bacteria > Actinomycetota > Janibacter)
Genes are placed on KEGG's reference pathway by orthology. The organism may not use every step.
Only part of this genome's gene assignments is listed here.
Class: Metabolism > Carbohydrate metabolism

Reactions:
* UDP-glucose <=> UDP-glucuronate. UDP-glucose + H2O + 2 NAD+ <=> UDP-glucuronate + 2 NADH + 2 H+ (R00286, EC 1.1.1.22). Catalysed by UDPglucose 6-dehydrogenase: H7A72_11510.
* D-Glucose 1-phosphate => UDP-glucose. UTP + D-Glucose 1-phosphate <=> Diphosphate + UDP-glucose (R00289, EC 2.7.7.9). Catalysed by UTP--glucose-1-phosphate uridylyltransferase: H7A72_02090.
* D-Ribulose 5-phosphate <=> D-Xylulose 5-phosphate (R01529, EC 5.1.3.1). Catalysed by ribulose-phosphate 3-epimerase: rpe (H7A72_08795).
